One carbon pool by folate - Janthinobacterium tructae
KEGG pathway jas00670
Organism: Janthinobacterium tructae (Prokaryotes > Bacteria > Betaproteobacteria > Janthinobacterium)
Derived from the reference map by orthology, which does not show that the pathway is active here.
Class: Metabolism > Metabolism of cofactors and vitamins

Methionine degradation (module M00035, complete in this genome)
1. L-Methionine => S-Adenosyl-L-methionine. Orthophosphate + Diphosphate + S-Adenosyl-L-methionine <=> ATP + L-Methionine + H2O (R00177, EC 2.5.1.6). Catalysed by S-adenosylmethionine synthetase: FJQ89_19810.
2. S-Adenosyl-L-methionine => S-Adenosyl-L-homocysteine. S-Adenosyl-L-methionine + DNA cytosine <=> S-Adenosyl-L-homocysteine + 5-Methylcytosine in DNA (R04858, EC 2.1.1.37). Catalysed by DNA (cytosine-5)-methyltransferase 1: FJQ89_02445.
3. S-Adenosyl-L-homocysteine => L-Homocysteine. S-Adenosyl-L-homocysteine + H2O <=> Adenosine + L-Homocysteine (R00192, EC 3.13.2.1). Catalysed by adenosylhomocysteinase: FJQ89_19820.
4. L-Serine + L-Homocysteine => L-Cystathionine. L-Serine + L-Homocysteine <=> L-Cystathionine + H2O (R01290, EC 4.2.1.22). Catalysed by cystathionine beta-synthase: FJQ89_08475.

C1-unit interconversion, prokaryotes (module M00140, partly present)
1. Tetrahydrofolate <=> 5,10-Methylenetetrahydrofolate. 5,10-Methylenetetrahydrofolate + Glycine + H2O <=> Tetrahydrofolate + L-Serine (R00945, EC 2.1.2.1). Catalysed by glycine hydroxymethyltransferase: FJQ89_25875.
2. 5,10-Methylenetetrahydrofolate <=> 5,10-Methenyltetrahydrofolate. 5,10-Methylenetetrahydrofolate + NADP+ <=> 5,10-Methenyltetrahydrofolate + NADPH (R01220, EC 1.5.1.5). Catalysed by methylenetetrahydrofolate dehydrogenase (NADP+) / methenyltetrahydrofolate cyclohydrolase: folD (FJQ89_13255).
3. 5,10-Methenyltetrahydrofolate <=> 10-Formyltetrahydrofolate. 5,10-Methenyltetrahydrofolate + H2O <=> 10-Formyltetrahydrofolate + H+ (R01655, EC 3.5.4.9). Catalysed by methylenetetrahydrofolate dehydrogenase (NADP+) / methenyltetrahydrofolate cyclohydrolase: folD.
4. 10-Formyltetrahydrofolate <=> Tetrahydrofolate. Reaction R00943. No gene is listed for this step.

Further reactions
* L-Cystathionine => L-Cysteine. L-Cystathionine + H2O <=> L-Cysteine + Ammonia + 2-Oxobutanoate (R01001, EC 4.4.1.1). Catalysed by cystathionine gamma-lyase: FJQ89_08480.
* 5-Methyltetrahydrofolate <=> Tetrahydrofolate. 5-Methyltetrahydrofolate + L-Homocysteine <=> Tetrahydrofolate + L-Methionine (R00946, EC 2.1.1.13). Catalysed by 5-methyltetrahydrofolate--homocysteine methyltransferase: metH (FJQ89_21895).
* Tetrahydrofolate <=> 5,10-Methylenetetrahydrofolate. [Protein]-S8-aminomethyldihydrolipoyllysine + Tetrahydrofolate <=> Dihydrolipoylprotein + 5,10-Methylenetetrahydrofolate + Ammonia (R04125, EC 2.1.2.10). Catalysed by glycine cleavage system T protein (aminomethyltransferase): gcvT (FJQ89_02105).
* 5,10-Methylenetetrahydrofolate <=> Dihydrofolate. dUMP + 5,10-Methylenetetrahydrofolate <=> Dihydrofolate + dTMP (R02101, EC 2.1.1.45). Catalysed by thymidylate synthase: FJQ89_07600.
* Dihydrofolate <=> Tetrahydrofolate. Tetrahydrofolate + NAD+ <=> Dihydrofolate + NADH + H+ (R00936, EC 1.5.1.3). Catalysed by dihydrofolate reductase: FJQ89_07650.
* Dihydrofolate <=> Tetrahydrofolate. Tetrahydrofolate + NADP+ <=> Dihydrofolate + NADPH + H+ (R00939, EC 1.5.1.3). Catalysed by dihydrofolate reductase: FJQ89_07650.
* 5,10-Methylenetetrahydrofolate => 5-Methyltetrahydrofolate. 5-Methyltetrahydrofolate + NAD+ <=> 5,10-Methylenetetrahydrofolate + NADH + H+ (R07168, EC 1.5.1.54). Catalysed by methylenetetrahydrofolate reductase (NADH): metF (FJQ89_19830).
* 5,10-Methenyltetrahydrofolate => Folinic acid. Folinic acid <=> 5,10-Methenyltetrahydrofolate + H2O (R02300, EC 2.1.2.10). Catalysed by glycine cleavage system T protein (aminomethyltransferase): gcvT.
* Folinic acid => 5,10-Methenyltetrahydrofolate. ATP + Folinic acid + H+ <=> ADP + Orthophosphate + 5,10-Methenyltetrahydrofolate (R02301, EC 6.3.3.2). Catalysed by 5-formyltetrahydrofolate cyclo-ligase: FJQ89_19835.
* 5,10-Methenyltetrahydrofolate => Tetrahydrofolate. 5'-Phosphoribosylglycinamide + 5,10-Methenyltetrahydrofolate + H2O <=> 5'-Phosphoribosyl-N-formylglycinamide + Tetrahydrofolate (R04326, EC 2.1.2.2). Catalysed by phosphoribosylglycinamide formyltransferase 1: FJQ89_13135.
* 10-Formyltetrahydrofolate => Tetrahydrofolate. 10-Formyltetrahydrofolate + H2O <=> Formate + Tetrahydrofolate (R00944, EC 3.5.1.10). Catalysed by formyltetrahydrofolate deformylase: purU (FJQ89_26920).
* 10-Formyltetrahydrofolate <=> Tetrahydrofolate. 10-Formyltetrahydrofolate + 5'-Phosphoribosylglycinamide <=> Tetrahydrofolate + 5'-Phosphoribosyl-N-formylglycinamide (R04325, EC 2.1.2.2). Catalysed by phosphoribosylglycinamide formyltransferase 1: FJQ89_13135.
* 10-Formyltetrahydrofolate <=> Tetrahydrofolate. 10-Formyltetrahydrofolate + 1-(5'-Phosphoribosyl)-5-amino-4-imidazolecarboxamide <=> Tetrahydrofolate + 1-(5'-Phosphoribosyl)-5-formamido-4-imidazolecarboxamide (R04560, EC 2.1.2.3). Catalysed by phosphoribosylaminoimidazolecarboxamide formyltransferase / IMP cyclohydrolase: purH (FJQ89_22065).
* Folate => Tetrahydrofolate. Tetrahydrofolate + 2 NAD+ <=> Folate + 2 NADH + 2 H+ (R00937, EC 1.5.1.3). Catalysed by dihydrofolate reductase: FJQ89_07650.
* Folate => Tetrahydrofolate. Tetrahydrofolate + 2 NADP+ <=> Folate + 2 NADPH + 2 H+ (R00940, EC 1.5.1.3). Catalysed by dihydrofolate reductase: FJQ89_07650.
* Folate <=> Dihydrofolate. Dihydrofolate + NAD+ <=> Folate + NADH + H+ (R02235, EC 1.5.1.3). Catalysed by dihydrofolate reductase: FJQ89_07650.
* Folate <=> Dihydrofolate. Dihydrofolate + NADP+ <=> Folate + NADPH + H+ (R02236, EC 1.5.1.3). Catalysed by dihydrofolate reductase: FJQ89_07650.

Other genes on the map
* gcvP (FJQ89_02095): aminomethyl-transferring glycine dehydrogenase [K00281; EC 1.4.4.2]
* lpdA (FJQ89_11150): dihydrolipoyl dehydrogenase [K00382; EC 1.8.1.4]
* lpdA (FJQ89_13240): dihydrolipoyl dehydrogenase [K00382; EC 1.8.1.4]
* FJQ89_17550: dihydrolipoyl dehydrogenase [K00382; EC 1.8.1.4]
* gcvH (FJQ89_02100): glycine cleavage system protein GcvH [K02437]

Modules complete in this genome
* Tetrahydrofolate biosynthesis, GTP => THF (M00126)
* Methionine degradation (M00035)
* Cysteine biosynthesis, homocysteine + serine => cysteine (M00338)
* Glycine cleavage system (M00621)
